Organism: Actinidia chinensis
Source: MapMan bin assignment (PLAZA 5.0)

TATA-box-binding component (5):
Actinidia00913, Actinidia22092, Actinidia16231, Actinidia37353, Actinidia38617

Component TAF15 (2):
Actinidia04089, Actinidia04317

Component HAF/TAF1 (1):
Actinidia28033

Component TAF2 (1):
Actinidia31032

Component TAF4 (3):
Actinidia10186, Actinidia22682, Actinidia34370

Component TAF7 (1):
Actinidia11301

Component TAF8 (3):
Actinidia28902, Actinidia08776, Actinidia22385

Component TAF11 (1):
Actinidia34783

Component SPT3/TAF13 (3):
Actinidia21415, Actinidia12745, Actinidia21008

Component TAF14 (3):
Actinidia14057, Actinidia17454, Actinidia22986

MapMan bin: RNA biosynthesis > RNA polymerase II-dependent transcription > transcription co-activation > TFIId complex
Identifier: 15.3.4.2
Parent bin: RNA biosynthesis > RNA polymerase II-dependent transcription > transcription co-activation
Child terms with annotated genes: RNA biosynthesis > RNA polymerase II-dependent transcription > transcription co-activation > TFIId complex > TATA-box-binding component (5); RNA biosynthesis > RNA polymerase II-dependent transcription > transcription co-activation > TFIId complex > component TAF15 (2); RNA biosynthesis > RNA polymerase II-dependent transcription > transcription co-activation > TFIId complex > component HAF/TAF1 (1); RNA biosynthesis > RNA polymerase II-dependent transcription > transcription co-activation > TFIId complex > component TAF2 (1); RNA biosynthesis > RNA polymerase II-dependent transcription > transcription co-activation > TFIId complex > component TAF4 (3); RNA biosynthesis > RNA polymerase II-dependent transcription > transcription co-activation > TFIId complex > component TAF7 (1); RNA biosynthesis > RNA polymerase II-dependent transcription > transcription co-activation > TFIId complex > component TAF8 (3); RNA biosynthesis > RNA polymerase II-dependent transcription > transcription co-activation > TFIId complex > component TAF11 (1); RNA biosynthesis > RNA polymerase II-dependent transcription > transcription co-activation > TFIId complex > component SPT3/TAF13 (3); RNA biosynthesis > RNA polymerase II-dependent transcription > transcription co-activation > TFIId complex > component TAF14 (3)
